Porphyrin metabolism - Actinomyces gaoshouyii
KEGG pathway actp00860
Organism: Actinomyces gaoshouyii (Prokaryotes > Bacteria > Actinomycetota > Actinomyces)
Derived from the reference map by orthology, which does not show that the pathway is active here.
Class: Metabolism > Metabolism of cofactors and vitamins

[Heme biosynthesis, plants and bacteria, glutamate => heme (module M00121, partly present)]
1. L-Glutamate => L-Glutamyl-tRNA(Glu). tRNA(Glu) + L-Glutamate + ATP <=> L-Glutamyl-tRNA(Glu) + Diphosphate + AMP (R05578, EC 6.1.1.17). Catalysed by glutamyl-tRNA synthetase: B6G06_02980.
2. L-Glutamyl-tRNA(Glu) => (S)-4-Amino-5-oxopentanoate. L-Glutamyl-tRNA(Glu) + NADPH + H+ <=> (S)-4-Amino-5-oxopentanoate + tRNA(Glu) + NADP+ (R04109, EC 1.2.1.70). Catalysed by glutamyl-tRNA reductase: B6G06_09545.
3. (S)-4-Amino-5-oxopentanoate => 5-Aminolevulinate. 5-Aminolevulinate <=> (S)-4-Amino-5-oxopentanoate (R02272, EC 5.4.3.8). Catalysed by glutamate-1-semialdehyde 2,1-aminomutase: B6G06_09575.
4. 5-Aminolevulinate => Porphobilinogen. 2 5-Aminolevulinate <=> Porphobilinogen + 2 H2O (R00036, EC 4.2.1.24). Catalysed by porphobilinogen synthase: B6G06_09570.
5. Porphobilinogen => Hydroxymethylbilane. 4 Porphobilinogen + H2O <=> Hydroxymethylbilane + 4 Ammonia (R00084, EC 2.5.1.61). Catalysed by hydroxymethylbilane synthase: B6G06_09560.
6. Hydroxymethylbilane => Uroporphyrinogen III. Hydroxymethylbilane <=> Uroporphyrinogen III + H2O (R03165, EC 4.2.1.75). Catalysed by uroporphyrinogen-III synthase: B6G06_09565.
7. Uroporphyrinogen III => Coproporphyrinogen III. Uroporphyrinogen III <=> Coproporphyrinogen III + 4 CO2 (R03197, EC 4.1.1.37). Catalysed by uroporphyrinogen decarboxylase: B6G06_09550.
8. Coproporphyrinogen III => Protoporphyrinogen IX. Reaction R03220 or R06895. No gene is listed for this step.
9. Protoporphyrinogen IX => Protoporphyrin. Protoporphyrinogen IX + 3 Oxygen <=> Protoporphyrin + 3 Hydrogen peroxide (R03222, EC 1.3.3.4). Catalysed by protoporphyrinogen/coproporphyrinogen III oxidase: B6G06_09555. Alternatively: Protoporphyrinogen IX + 3 Quinone <=> Protoporphyrin + 3 Hydroquinone (R09489, EC 1.3.5.3). Catalysed by menaquinone-dependent protoporphyrinogen oxidase: B6G06_03560.
10. Protoporphyrin => Heme. Protoporphyrin + Fe2+ <=> Heme + 2 H+ (R00310, EC 4.98.1.1). Catalysed by protoporphyrin/coproporphyrin ferrochelatase: B6G06_05410, B6G06_09540.

[Heme biosynthesis, bacteria, glutamyl-tRNA => coproporphyrin III => heme (module M00926, partly present)]
1. L-Glutamyl-tRNA(Glu) => (S)-4-Amino-5-oxopentanoate. Reaction R04109 (B6G06_09545), as in step 2 of module M00121.
2. (S)-4-Amino-5-oxopentanoate => 5-Aminolevulinate. Reaction R02272 (B6G06_09575), as in step 3 of module M00121.
3. 5-Aminolevulinate => Porphobilinogen. Reaction R00036 (B6G06_09570), as in step 4 of module M00121.
4. Porphobilinogen => Hydroxymethylbilane. Reaction R00084 (B6G06_09560), as in step 5 of module M00121.
5. Hydroxymethylbilane => Uroporphyrinogen III. Reaction R03165 (B6G06_09565), as in step 6 of module M00121.
6. Uroporphyrinogen III => Coproporphyrinogen III. Reaction R03197 (B6G06_09550), as in step 7 of module M00121.
7. Coproporphyrinogen III => Coproporphyrin III. Coproporphyrinogen III + 3 Oxygen <=> Coproporphyrin III + 3 Hydrogen peroxide (R04178, EC 1.3.3.15). Catalysed by protoporphyrinogen/coproporphyrinogen III oxidase: B6G06_09555.
8. Coproporphyrin III => Fe-coproporphyrin III. Fe-coproporphyrin III + 2 H+ <=> Coproporphyrin III + Fe2+ (R11329, EC 4.99.1.9). Catalysed by protoporphyrin/coproporphyrin ferrochelatase: B6G06_05410, B6G06_09540.
9. Fe-coproporphyrin III => Heme. Reaction R11522. No gene is listed for this step.

[Further reactions]
  Fe-coproporphyrin III => Heme. Fe-coproporphyrin III + 2 S-Adenosyl-L-methionine <=> Heme + 2 CO2 + 2 5'-Deoxyadenosine + 2 L-Methionine (R12002, EC 1.3.98.6). Catalysed by AdoMet-dependent heme synthase: B6G06_00875.
  Uroporphyrinogen I => Coproporphyrinogen I. Uroporphyrinogen I <=> Coproporphyrinogen I + 4 CO2 (R04972, EC 4.1.1.37). Catalysed by uroporphyrinogen decarboxylase: B6G06_09550.
